PpGpp biosynthesis in Amycolatopsis pithecellobii

Class: Purine metabolism. Proteins placed by automatic annotation (unreviewed entries).

Sub-pathway: ppGpp from GTP
Step 1 of 2: GTP diphosphokinase (EC 2.7.6.5). Genes: GKO32_24400 (A0A6N7Z4L8)
  GTP + ATP = guanosine 3'-diphosphate 5'-triphosphate + AMP [RHEA:22088]
